One subsystem of AGORA2 Alistipes onderdonkii ERR1204041, a genome-scale metabolic model of Alistipes onderdonkii ERR1204041, version 2.01: 11 reactions and 11 genes.

1. 5-deoxyadenosine nuclosidase
   5-Deoxyadenosine + H2O => 5-deoxyribose + Adenine  (cytosol)

2. acetylglutamate kinase, EC 2.7.2.8
   N-acetyl-L-glutamate(2-) + ATP => N-acetyl-L-gamma-glutamyl phosphate(3-) + ADP  (cytosol)
   Genes: ERR1204041.contigs.RAST.CDS.1220

3. N-acetylornithine carbamoyltransferase, EC 2.1.3.9
   N(2)-acetyl-L-ornithine + Carbamoyl phosphate => N-Acetyl-L-citrulline + phosphate  (cytosol)
   Genes: ERR1204041.contigs.RAST.CDS.1219

4. acetylornithine transaminase, EC 2.6.1.11
   N(2)-acetyl-L-ornithine + 2-Oxoglutarate <=> 2-acetamido-5-oxopentanoate + L-glutamate  (cytosol)
   Genes: ERR1204041.contigs.RAST.CDS.1218

5. glutamate 5-kinase, EC 2.7.2.11
   ATP + L-glutamate => ADP + L-Glutamate 5-phosphate  (cytosol)
   Genes: ERR1204041.contigs.RAST.CDS.470

6. Glutamate-5-semialdehyde dehydrogenase, reversible, EC 1.2.1.41
   L-Glutamate 5-phosphate + H+ + NADPH <=> L-Glutamate 5-semialdehyde + NADP+ + phosphate  (cytosol)
   Genes: ERR1204041.contigs.RAST.CDS.471

7. arginine decarboxylase, EC 4.1.1.19
   L-arginine + H+ => agmatinium(2+) + CO2  (cytosol)
   Genes: ERR1204041.contigs.RAST.CDS.777

8. agmatinase, EC 3.5.3.11
   agmatinium(2+) + H2O => Putrescine + Urea  (cytosol)
   Genes: ERR1204041.contigs.RAST.CDS.2671

9. L-Erythro-4-Hydroxyglutamate:2-Oxoglutarate Aminotransferase, EC 2.6.1.1
   2-Oxoglutarate + erythro-4-hydroxy-L-glutamate(1-) => 4-hydroxy-2-oxoglutarate(2-) + L-glutamate  (cytosol)
   Genes: ERR1204041.contigs.RAST.CDS.1966 or ERR1204041.contigs.RAST.CDS.3168 or ERR1204041.contigs.RAST.CDS.2755

10. L-ProlineNADP+ 5-oxidoreductase, EC 1.5.1.2
   NADP+ + L-proline <=> 1-Pyrroline-5-carboxylate + 2 H+ + NADPH  (cytosol)
   Genes: ERR1204041.contigs.RAST.CDS.2458

11. L-ProlineNAD+ 5-Oxidoreductase, EC 1.5.1.2, 1.5.99.8
   NAD+ + L-proline => 1-Pyrroline-5-carboxylate + 2 H+ + NADH  (cytosol)
   Genes: ERR1204041.contigs.RAST.CDS.2458

Genes: ERR1204041.contigs.RAST.CDS.1220, ERR1204041.contigs.RAST.CDS.1219, ERR1204041.contigs.RAST.CDS.1218, ERR1204041.contigs.RAST.CDS.2671, ERR1204041.contigs.RAST.CDS.777, ERR1204041.contigs.RAST.CDS.1966, ERR1204041.contigs.RAST.CDS.3168, ERR1204041.contigs.RAST.CDS.2755, ERR1204041.contigs.RAST.CDS.471, ERR1204041.contigs.RAST.CDS.470, ERR1204041.contigs.RAST.CDS.2458

Subsystem: Arginine and proline metabolism